Pathway: Fructose and mannose metabolism - Bacteroides eggerthii
KEGG pathway beg00051
Organism: Bacteroides eggerthii (Prokaryotes > Bacteria > Bacteroidota > Bacteroides)
The steps and any description are KEGG's general ones. This genome's genes are matched to them by orthology.
Class: Metabolism > Carbohydrate metabolism

GDP-Man biosynthesis, Fru-6P => GDP-Man (module M01000, complete in this genome):
1. D-Fructose 6-phosphate <=> D-Mannose 6-phosphate. D-Mannose 6-phosphate <=> D-Fructose 6-phosphate (R00772, EC 5.3.1.8). Catalysed by mannose-6-phosphate isomerase: manA (INE88_03197).
2. D-Mannose 6-phosphate <=> D-Mannose 1-phosphate (R01818, EC 5.4.2.8). Catalysed by phosphomannomutase: algC (INE88_01169).
3. D-Mannose 1-phosphate => GDP-mannose. GTP + D-Mannose 1-phosphate <=> Diphosphate + GDP-mannose (R00885, EC 2.7.7.13). Catalysed by mannose-1-phosphate guanylyltransferase: rfbM_1 (INE88_02012), rfbM_2 (INE88_04204), rfbM_3 (INE88_04333).

GDP-L-Fuc biosynthesis, GDP-Man => GDP-L-Fuc (module M01016, complete in this genome):
1. GDP-mannose => GDP-4-dehydro-6-deoxy-D-mannose. GDP-mannose <=> GDP-4-dehydro-6-deoxy-D-mannose + H2O (R00888, EC 4.2.1.47). Catalysed by GDPmannose 4,6-dehydratase: gmd_1 (INE88_02800), gmd_2 (INE88_02870), gmd_3 (INE88_03356), gmd_4 (INE88_03403), gmd_5 (INE88_04064), gmd_6 (INE88_04206).
2. GDP-4-dehydro-6-deoxy-D-mannose => GDP-L-fucose. GDP-L-fucose + NADP+ <=> GDP-4-dehydro-6-deoxy-D-mannose + NADPH + H+ (R05692, EC 1.1.1.271). Catalysed by GDP-L-fucose synthase: fcl_1 (INE88_03402), fcl_2 (INE88_04205).

Further reactions:
* D-Fructose => D-Fructose 6-phosphate. ATP + D-Fructose <=> ADP + D-Fructose 6-phosphate (R00760, EC 2.7.1.4). Catalysed by fructokinase: scrK (INE88_01722).
* D-Fructose 6-phosphate => D-Fructose 1,6-bisphosphate. ATP + D-Fructose 6-phosphate <=> ADP + D-Fructose 1,6-bisphosphate (R00756, EC 2.7.1.11). Catalysed by 6-phosphofructokinase 1: pfkA_1 (INE88_00970), pfkA_2 (INE88_01037); ATP-dependent phosphofructokinase / diphosphate-dependent phosphofructokinase: pfp_2 (INE88_01687).
* D-Fructose 1,6-bisphosphate => D-Fructose 6-phosphate. D-Fructose 1,6-bisphosphate + H2O <=> D-Fructose 6-phosphate + Orthophosphate (R00762, EC 3.1.3.11). Catalysed by fructose-1,6-bisphosphatase III: fbp (INE88_03399).
* D-Fructose 6-phosphate <=> D-Fructose 1,6-bisphosphate. Diphosphate + D-Fructose 6-phosphate <=> Orthophosphate + D-Fructose 1,6-bisphosphate (R00764, EC 2.7.1.90). Catalysed by diphosphate-dependent phosphofructokinase: pfp_1 (INE88_00291); ATP-dependent phosphofructokinase / diphosphate-dependent phosphofructokinase: pfp_2.
* D-Fructose 1,6-bisphosphate <=> D-Glyceraldehyde 3-phosphate. D-Fructose 1,6-bisphosphate <=> Glycerone phosphate + D-Glyceraldehyde 3-phosphate (R01068, EC 4.1.2.13). Catalysed by fructose-bisphosphate aldolase, class II: fda (INE88_03139); fructose-bisphosphate aldolase, class I: fbaB (INE88_01033).
* D-Glyceraldehyde 3-phosphate <=> Glycerone phosphate (R01015, EC 5.3.1.1). Catalysed by triosephosphate isomerase (TIM): tpiA (INE88_01195).
* D-Fructose 1-phosphate <=> Glycerone phosphate + D-Glyceraldehyde (R02568, EC 4.1.2.13). Catalysed by fructose-bisphosphate aldolase, class II: fda; fructose-bisphosphate aldolase, class I: fbaB.
* L-Rhamnose <=> L-Rhamnulose (R02437, EC 5.3.1.14). Catalysed by L-rhamnose isomerase: rhaA (INE88_01386).
* L-Rhamnulose => L-Rhamnulose 1-phosphate. ATP + L-Rhamnulose <=> ADP + L-Rhamnulose 1-phosphate (R03014, EC 2.7.1.5). Catalysed by rhamnulokinase: rhaB (INE88_01387).
* L-Rhamnulose 1-phosphate => (S)-Lactaldehyde + Glycerone phosphate. L-Rhamnulose 1-phosphate <=> Glycerone phosphate + (S)-Lactaldehyde (R02263, EC 4.1.2.19). Catalysed by rhamnulose-1-phosphate aldolase: rhaD (INE88_01384).
* alpha-D-Glucose <=> D-Fructose (R00878, EC 5.3.1.5). Catalysed by xylose isomerase: xylA (INE88_03717).
* L-Fucose <=> L-Fuculose (R03163, EC 5.3.1.25, 5.3.1.3). Catalysed by L-fucose/D-arabinose isomerase: fucI (INE88_01873).
* D-Allose 6-phosphate <=> D-Allulose 6-phosphate (R09030, EC 5.3.1.6). Catalysed by ribose 5-phosphate isomerase B: rpiB (INE88_03176).

Modules complete in this genome:
* GDP-L-Fuc biosynthesis, GDP-Man => GDP-L-Fuc (M01016)
* GDP-Man biosynthesis, Fru-6P => GDP-Man (M01000)
